L-methionine biosynthesis via de novo pathway in Bacillus aerolatus

Class: Amino-acid biosynthesis. Proteins placed by automatic annotation (unreviewed entries).

Sub-pathway: L-homoserine from L-aspartate
Step 1 of 3: aspartate kinase (EC 2.7.2.4). Genes: F9802_10600 (A0A6I1FF38), dapG (F9802_05160, A0A6I1FI28)
  L-aspartate + ATP = 4-phospho-L-aspartate + ADP [RHEA:23776]
Step 2 of 3: aspartate-semialdehyde dehydrogenase (EC 1.2.1.11). Genes: asd (F9802_05155, A0A6I1FI86)
  L-aspartate 4-semialdehyde + phosphate + NADP(+) = 4-phospho-L-aspartate + NADPH + H(+) [RHEA:24284]
Step 3 of 3: homoserine dehydrogenase (EC 1.1.1.3). Genes: F9802_11880 (A0A6I1FEJ9)
  L-homoserine + NADP(+) = L-aspartate 4-semialdehyde + NADPH + H(+) [RHEA:15761]

Sub-pathway: L-methionine from L-homocysteine (MetE route)
Step 1 of 1: 5-methyltetrahydropteroyltriglutamate--homocysteine S-methyltransferase (EC 2.1.1.14). Genes: metE (F9802_00520, A0A6I1FPR7)
  5-methyltetrahydropteroyltri-L-glutamate + L-homocysteine = tetrahydropteroyltri-L-glutamate + L-methionine [RHEA:21196]

Sub-pathway: L-methionine from L-homocysteine (MetH route)
Step 1 of 1: methionine synthase (EC 2.1.1.13). Genes: metH (F9802_14910, A0A6I1FT18)
  (6S)-5-methyl-5,6,7,8-tetrahydrofolate + L-homocysteine = (6S)-5,6,7,8-tetrahydrofolate + L-methionine [RHEA:11172]

Sub-pathway: O-acetyl-L-homoserine from L-homoserine
Step 1 of 1: homoserine O-acetyltransferase (EC 2.3.1.31). Genes: metA (F9802_14755, A0A6I1FD00)
  L-homoserine + acetyl-CoA = O-acetyl-L-homoserine + CoA [RHEA:13701]
